Mycolic acid biosynthesis in Pseudonocardia bannensis

Class: Lipid metabolism. Proteins placed by automatic annotation (unreviewed entries).

Member: enoyl-[acyl-carrier-protein] reductase (NADH) (EC 1.3.1.9). Genes: fabI (HF519_11465, A0A848DHY5)
  a 2,3-saturated acyl-[ACP] + NAD(+) = a (2E)-enoyl-[ACP] + NADH + H(+) [RHEA:10240]
